Pathway: Virion - Ebolavirus, Lyssavirus and Morbillivirus - Paramormyrops kingsleyae
KEGG pathway pki03265
Organism: Paramormyrops kingsleyae (Eukaryotes > Animals > Fishes > other Teleostei)
Derived from the reference map by orthology, which does not show that the pathway is active here.
Class: Genetic Information Processing > Information processing in viruses

## Genes
- ngfrb (111833208): tumor necrosis factor receptor superfamily member 16-like isoform X1 [K02583]
- nradd (111850420): tumor necrosis factor receptor superfamily member 16-like [K02583]
- ngfra (111852889): tumor necrosis factor receptor superfamily member 16-like isoform X1 [K02583]
- chrna1 (111840740): acetylcholine receptor subunit alpha [K04803]
- ncam3 (111840059): neural cell adhesion molecule 1-like [K06491]
- ncam1a (111844794): neural cell adhesion molecule 1-like isoform X1 [K06491]
- 111851302: neural cell adhesion molecule 1-like isoform X1 [K06491]
- ncam2b (111856004): neural cell adhesion molecule 2 isoform X1 [K06491]
- 111833147: nectin-4-like isoform X1 [K06593]
- nectin4a (111845369): nectin-4 [K06593]
- npc1 (111845923): Niemann-Pick C1 protein [K12385]
